TCA cycle in Flavobacterium filum DSM 17961
Subsystem of EMBL GEMs Flavobacterium filum DSM 17961, a genome-scale metabolic model of Flavobacterium filum DSM 17961. It holds 3 reactions and 6 genes.
The model file names no subsystems; reactions are grouped by the subsystem or pathway that their identifiers have in BiGG, VMH, KEGG or MetaCyc, so a group may be only a fragment of its pathway.

- ATP + Bicarbonate + Pyruvate -> ADP + H+ + Oxaloacetate + Phosphate in the cytosol. Pyruvate carboxylase (EC 6.4.1.1), encoded by WP_026711514.1 or (WP_026710035.1 and WP_026711513.1).
- NAD+ + Dihydrolipoamide -> H+ + NADH + Lipoamide in the cytosol. Pyruvate dehydrogenase (dihydrolipoamide dehydrogenase) reversible (EC 1.8.1.4), encoded by WP_026711355.1 or WP_035655566.1.
- 2-Oxoglutarate + H+ + Lipoamide <-> CO2 + S Succinyldihydrolipoamide in the cytosol. Oxoglutarate dehydrogenase (lipoamide) (EC 1.2.4.2), encoded by WP_026712176.1.

Genes: WP_026712176.1, WP_026711514.1, WP_026710035.1, WP_026711513.1, WP_026711355.1, WP_035655566.1